Organism: Oceanites oceanicus. Proteins placed by automatic annotation (unreviewed entries).

Other members. Genes: Gk (OCEOCE_R05543, A0A7K8UJ79)

Pathway: glycerol degradation via glycerol kinase pathway (polyol metabolism) in Oceanites oceanicus.
